# Protein biosynthesis > organelle machinery > peptide deformylation

Organism: Marchantia polymorpha
Source: MapMan bin assignment (MapMan store resource 538)

Protein biosynthesis > organelle machinery > peptide deformylation > formylmethionine deformylase (PDF) (3):
- mapoly0058s0077
- mapoly0061s0037
- mapoly0285s0003

Identifier: 17.6.6
Parent bin: Protein biosynthesis > organelle machinery
Child terms with annotated genes: Protein biosynthesis > organelle machinery > peptide deformylation > formylmethionine deformylase (PDF) (3)
